S-adenosylmethioninamine biosynthesis in Kushneria sinocarnis

Class: Amine and polyamine biosynthesis. Proteins placed by automatic annotation (unreviewed entries).

Sub-pathway: S-adenosylmethioninamine from S-adenosyl-L-methionine
Step 1 of 1: adenosylmethionine decarboxylase (EC 4.1.1.50). Genes: speD (C7446_0583, A0A420WZ87)
  S-adenosyl-L-methionine + H(+) = S-adenosyl 3-(methylsulfanyl)propylamine + CO2 [RHEA:15981]
